Organism: Prasinoderma coloniale
Source: MapMan bin assignment (PLAZA 5.0)

Genes assigned to this bin (1):
- PRCOL_00003470

MapMan bin: Coenzyme metabolism > iron-sulfur cluster assembly machinery > plastidial SUF system > assembly phase > SUF-BCD scaffold complex > component SUF-D
Identifier: 7.11.1.1.1.3
Parent bin: Coenzyme metabolism > iron-sulfur cluster assembly machinery > plastidial SUF system > assembly phase > SUF-BCD scaffold complex
